A KEGG organism pathway
Organism: Flavobacterium sp. GSB-24 (Prokaryotes > Bacteria > Bacteroidota > Flavobacterium)
Projected from a reference pathway through KEGG orthologs, so not all of it need apply to this organism.
Only part of this genome's gene assignments is listed here.

[Reaction sequence 1]
Step 1: Phosphatidate => CDP-diacylglycerol. CTP + Phosphatidate <=> Diphosphate + CDP-diacylglycerol (R01799, EC 2.7.7.41). Catalysed by phosphatidate cytidylyltransferase: cdsA (FLGSB24_24180).
Step 2: CDP-diacylglycerol => Phosphatidylserine. CDP-diacylglycerol + L-Serine <=> CMP + Phosphatidylserine (R01800, EC 2.7.8.8). Catalysed by CDP-diacylglycerol---serine O-phosphatidyltransferase: pssA (FLGSB24_02740).
Step 3: Phosphatidylserine => Phosphatidylethanolamine. Phosphatidylserine <=> Phosphatidylethanolamine + CO2 (R02055, EC 4.1.1.65). Catalysed by phosphatidylserine decarboxylase: psd (FLGSB24_24170).

[Further reactions]
- 1,2-Diacyl-sn-glycerol => Phosphatidate. ATP + 1,2-Diacyl-sn-glycerol <=> ADP + Phosphatidate (R02240, EC 2.7.1.107). Catalysed by diacylglycerol kinase (ATP): dgkA (FLGSB24_19730).
- Phosphatidylcholine => 1-Acyl-sn-glycero-3-phosphocholine. Phosphatidylcholine + H2O <=> 1-Acyl-sn-glycero-3-phosphocholine + Fatty acid (R01315, EC 3.1.1.4). Catalysed by phospholipase A1/A2: FLGSB24_39340.
- Phosphatidylcholine => 2-Acyl-sn-glycero-3-phosphocholine. Phosphatidylcholine + H2O <=> 2-Acyl-sn-glycero-3-phosphocholine + Fatty acid (R01316, EC 3.1.1.32). Catalysed by phospholipase A1/A2: FLGSB24_39340.
- sn-Glycerol 3-phosphate <=> Glycerone phosphate. sn-Glycerol 3-phosphate + NAD+ <=> Glycerone phosphate + NADH + H+ (R00842, EC 1.1.1.94). Catalysed by glycerol-3-phosphate dehydrogenase (NAD(P)+): gpsA (FLGSB24_06710).
- sn-Glycerol 3-phosphate <=> Glycerone phosphate. sn-Glycerol 3-phosphate + NADP+ <=> Glycerone phosphate + NADPH + H+ (R00844, EC 1.1.1.94). Catalysed by glycerol-3-phosphate dehydrogenase (NAD(P)+): gpsA.
- sn-Glycerol 3-phosphate <=> Glycerone phosphate. sn-Glycerol 3-phosphate + FAD <=> Glycerone phosphate + FADH2 (R00848, EC 1.1.5.3). Catalysed by glycerol-3-phosphate dehydrogenase: glpA (FLGSB24_42130).
- sn-Glycerol 3-phosphate => CDP-glycerol. CTP + sn-Glycerol 3-phosphate <=> Diphosphate + CDP-glycerol (R00856, EC 2.7.7.39). Catalysed by glycerol-3-phosphate cytidylyltransferase: tagD_1 (FLGSB24_39580), tagD_2 (FLGSB24_43320).
- Phosphatidylserine => 2-Acyl-sn-glycero-3-phosphoserine. Phosphatidylserine + H2O <=> 2-Acyl-sn-glycero-3-phosphoserine + Fatty acid (R04034, EC 3.1.1.32). Catalysed by phospholipase A1/A2: FLGSB24_39340.
- Phosphatidylethanolamine => 1-Acyl-sn-glycero-3-phosphoethanolamine. Phosphatidylethanolamine + H2O <=> 1-Acyl-sn-glycero-3-phosphoethanolamine + Fatty acid (R02053, EC 3.1.1.4). Catalysed by phospholipase A1/A2: FLGSB24_39340.
- Phosphatidylethanolamine => 2-Acyl-sn-glycero-3-phosphoethanolamine. Phosphatidylethanolamine + H2O <=> 2-Acyl-sn-glycero-3-phosphoethanolamine + Fatty acid (R02054, EC 3.1.1.32). Catalysed by phospholipase A1/A2: FLGSB24_39340.

The pathway described above: Glycerophospholipid metabolism - Flavobacterium sp. GSB-24
KEGG pathway flf00564
Class: Metabolism > Lipid metabolism

[Modules complete in this genome]
- Phosphatidylethanolamine (PE) biosynthesis, PA => PS => PE (M00093)
